Organism: Staphylococcus intermedius NCTC 11048. Proteins placed by automatic annotation (unreviewed entries).

Sub-pathway: dimethylallyl diphosphate from (2E)-4-hydroxy-3-methylbutenyl diphosphate
Step 1 of 1: 4-hydroxy-3-methylbut-2-enyl diphosphate reductase (EC 1.17.7.4). Genes: ispH (NCTC11048_01690, A0A380G672)
  isopentenyl diphosphate + 2 oxidized [2Fe-2S]-[ferredoxin] + H2O = (2E)-4-hydroxy-3-methylbut-2-enyl diphosphate + 2 reduced [2Fe-2S]-[ferredoxin] + 2 H(+) [RHEA:24488]
  dimethylallyl diphosphate + 2 oxidized [2Fe-2S]-[ferredoxin] + H2O = (2E)-4-hydroxy-3-methylbut-2-enyl diphosphate + 2 reduced [2Fe-2S]-[ferredoxin] + 2 H(+) [RHEA:24825]

Pathway: dimethylallyl diphosphate biosynthesis (isoprenoid biosynthesis) in Staphylococcus intermedius NCTC 11048.
